RNA processing > RNA modification > mRNA methylation > adenosine N6-methylation > adenosine N6-methyltransferase complex
Eragrostis curvula, MapMan bin assignment (PLAZA 5.0)

Identifier: 16.5.8.1.1
Parent bin: RNA processing > RNA modification > mRNA methylation > adenosine N6-methylation
Child terms with annotated genes: RNA processing > RNA modification > mRNA methylation > adenosine N6-methylation > adenosine N6-methyltransferase complex > component MTA (1); RNA processing > RNA modification > mRNA methylation > adenosine N6-methylation > adenosine N6-methyltransferase complex > component MTB (2); RNA processing > RNA modification > mRNA methylation > adenosine N6-methylation > adenosine N6-methyltransferase complex > regulatory component FIP37 (1); RNA processing > RNA modification > mRNA methylation > adenosine N6-methylation > adenosine N6-methyltransferase complex > regulatory component VIR (1)

RNA processing > RNA modification > mRNA methylation > adenosine N6-methylation > adenosine N6-methyltransferase complex > component MTA (1):
EJB05_19472

RNA processing > RNA modification > mRNA methylation > adenosine N6-methylation > adenosine N6-methyltransferase complex > component MTB (2):
EJB05_08010, EJB05_22147

RNA processing > RNA modification > mRNA methylation > adenosine N6-methylation > adenosine N6-methyltransferase complex > regulatory component FIP37 (1):
EJB05_47996

RNA processing > RNA modification > mRNA methylation > adenosine N6-methylation > adenosine N6-methyltransferase complex > regulatory component VIR (1):
EJB05_05967
